# Protein modification > glycosylation > O-linked glycosylation > serine/threonine O-linked glycosylation > N-acetylglucosamine transferase (SEC)

Organism: Manihot esculenta
Source: MapMan bin assignment (MapMan store resource 540)

Genes assigned to this bin (3):
- LOC110620619 (probable UDP-N-acetylglucosamine--peptide N-acetylglucosaminyltransferase SEC)
- LOC110621607 (probable UDP-N-acetylglucosamine--peptide N-acetylglucosaminyltransferase SEC)
- LOC110622520 (probable UDP-N-acetylglucosamine--peptide N-acetylglucosaminyltransferase SEC)

Identifier: 18.1.2.2.2
Parent bin: Protein modification > glycosylation > O-linked glycosylation > serine/threonine O-linked glycosylation
